# Protein biosynthesis > mRNA quality control > Exon Junction complex (EJC) > core components

Organism: Daucus carota
Source: MapMan bin assignment (PLAZA 5.0)

Protein biosynthesis > mRNA quality control > Exon Junction complex (EJC) > core components > component Y14 (1):
DCAR_019964

Protein biosynthesis > mRNA quality control > Exon Junction complex (EJC) > core components > component CASC3 (3):
DCAR_000323, DCAR_016225, DCAR_021316

Identifier: 17.3.1.1
Parent bin: Protein biosynthesis > mRNA quality control > Exon Junction complex (EJC)
Child terms with annotated genes: Protein biosynthesis > mRNA quality control > Exon Junction complex (EJC) > core components > component Y14 (1); Protein biosynthesis > mRNA quality control > Exon Junction complex (EJC) > core components > component CASC3 (3)
